External stimuli response > light > UV-B light
Dioscorea dumetorum, MapMan bin assignment (PLAZA 5.0)

Identifier: 26.1.3
Parent bin: External stimuli response > light
Child terms with annotated genes: External stimuli response > light > UV-B light > photoreceptor (UVR8) (2); External stimuli response > light > UV-B light > transcriptional regulator (HY5) (4)

External stimuli response > light > UV-B light > photoreceptor (UVR8) (2):
DDU556G0505, DDU739G0574

External stimuli response > light > UV-B light > transcriptional regulator (HY5) (4):
DDU521G0068 DDU556G1117 DDU587G0008 DDU658G0003
